1,4-dihydroxy-2-naphthoate biosynthesis in Verticiella sediminum

Class: Quinol/quinone metabolism. Proteins placed by automatic annotation (unreviewed entries).

Sub-pathway: 1,4-dihydroxy-2-naphthoate from chorismate
Step 6 of 7: 1,4-dihydroxy-2-naphthoyl-CoA synthase (EC 4.1.3.36). Genes: badI (FOZ76_08870, A0A556AU70)
  2-succinylbenzoyl-CoA + H(+) = 1,4-dihydroxy-2-naphthoyl-CoA + H2O [RHEA:26562]
